MapMan bin: Protein modification > targeting peptide maturation > mitochondrion > IMP inner mitochondrial membrane signal peptidase heterodimer
Species: Lupinus albus
Database: MapMan bin assignment (PLAZA 5.0)
Identifier: 18.11.2.1
Parent bin: Protein modification > targeting peptide maturation > mitochondrion
Child terms with annotated genes: Protein modification > targeting peptide maturation > mitochondrion > IMP inner mitochondrial membrane signal peptidase heterodimer > component IMP1 (2); Protein modification > targeting peptide maturation > mitochondrion > IMP inner mitochondrial membrane signal peptidase heterodimer > component IMP2 (1)

Protein modification > targeting peptide maturation > mitochondrion > IMP inner mitochondrial membrane signal peptidase heterodimer > component IMP1 (2):
Lalb_Chr01g0016201 Lalb_Chr01g0007351

Protein modification > targeting peptide maturation > mitochondrion > IMP inner mitochondrial membrane signal peptidase heterodimer > component IMP2 (1):
Lalb_Chr19g0124661
